Murein Biosynthesis in Acidocella aminolytica 101 DSM 11237
Subsystem of EMBL GEMs Acidocella aminolytica 101 DSM 11237, a genome-scale metabolic model of Acidocella aminolytica 101 DSM 11237. It holds 12 reactions and 8 genes.
The model file names no subsystems; reactions are grouped by the subsystem or pathway that their identifiers have in BiGG, VMH, KEGG or MetaCyc, so a group may be only a fragment of its pathway.

- H2O + Two linked disacharide pentapeptide and tripeptide murein units (uncrosslinked, middle of chain) => D-Alanine + Two linked disacharide tetrapeptide and tripeptide murein units (uncrosslinked, middle of chain) in the periplasm. Murein D,D-carboxypeptidase (murein5p3p) (periplasm) (EC 3.4.16.4), encoded by WP_048877855.1 or WP_082075688.1.
- H2O + Two linked disacharide tetrapeptide and tripeptide murein units (uncrosslinked, middle of chain) => D-Alanine + Two linked disacharide tripeptide murein units (uncrosslinked, middle of chain) in the periplasm. Murein L,D-carboxypeptidase (murein4p3p) (periplasm) (EC 3.4.17.13), no gene assigned.
- 2 Undecaprenyl-diphospho-N-acetylmuramoyl-(N-acetylglucosamine)-L-ala-D-glu-meso-2,6-diaminopimeloyl-D-ala-D-ala [cytosol] => 2 H+ [cytosol] + 2 Undecaprenyl diphosphate [cytosol] + Two linked disacharide pentapeptide murein units (uncrosslinked, middle of chain) [periplasm]. Murein polymerizing transglycosylase, encoded by WP_048877934.1 or WP_048879197.1 or WP_052948294.1 or WP_082075677.1 or (WP_048877934.1 and WP_048880210.1).
- Two linked disacharide pentapeptide murein units (uncrosslinked, middle of chain) => D-Alanine + Two disacharide linked murein units, pentapeptide crosslinked tetrapeptide (A2pm->D-ala) (middle of chain) in the periplasm. Murein crosslinking transpeptidase 1A:(A2pm->D-ala) (periplasm), encoded by WP_048878437.1 or WP_052948294.1.
- H2O + Two disacharide linked murein units, pentapeptide crosslinked tetrapeptide (A2pm->D-ala) (middle of chain) => D-Alanine + Two disacharide linked murein units, tetrapeptide corsslinked tetrapeptide (A2pm->D-ala) (middle of chain) in the periplasm. Murein D,D-carboxypeptidase (murein5px4p) (periplasm) (EC 3.4.16.4), encoded by WP_048877855.1 or WP_082075688.1.
- Two linked disacharide pentapeptide murein units (uncrosslinked, middle of chain) => D-Alanyl-D-alanine + Two disacharide linked murein units, pentapeptide corsslinked tripeptide (A2pm->A2pm) (middle of chain) in the periplasm. Murein crosslinking transpeptidase 1B:(A2pm->A2pm) (periplasm), encoded by WP_048878437.1.
- H2O + Two linked disacharide pentapeptide murein units (uncrosslinked, middle of chain) => D-Alanine + Two linked disacharide pentapeptide and tetrapeptide murein units (uncrosslinked, middle of chain) in the periplasm. Murein D,D-carboxypeptidase (murein5p5p) (periplasm) (EC 3.4.16.4), encoded by WP_048877855.1 or WP_082075688.1.
- H2O + Two linked disacharide pentapeptide and tetrapeptide murein units (uncrosslinked, middle of chain) => D-Alanine + Two linked disacharide tetrapeptide murein units (uncrosslinked, middle of chain) in the periplasm. Murein D,D-carboxypeptidase (murein5p4p) (periplasm) (EC 3.4.16.4), encoded by WP_048877855.1 or WP_082075688.1.
- H2O + Two linked disacharide tetrapeptide murein units (uncrosslinked, middle of chain) => D-Alanine + Two linked disacharide tetrapeptide and tripeptide murein units (uncrosslinked, middle of chain) in the periplasm. Murein L,D-carboxypeptidase (murein4p4p) (periplasm) (EC 3.4.17.13), no gene assigned.
- Undecaprenyl-diphospho-N-acetylmuramoyl-(N-acetylglucosamine)-L-ala-D-glu-meso-2,6-diaminopimeloyl-D-ala-D-ala [cytosol] + Two linked disacharide pentapeptide murein units (uncrosslinked, middle of chain) [periplasm] => H+ [cytosol] + Undecaprenyl diphosphate [cytosol] + Three linked disacharide pentapeptide murein units (uncrosslinked, middle of chain) [periplasm]. Murein polymerizing transglycosylase 2 (three linked units), encoded by WP_048877934.1 or (WP_048877934.1 and WP_048880210.1).
- Three linked disacharide pentapeptide murein units (uncrosslinked, middle of chain) => 2 D-Alanine + Three disacharide linked murein units (pentapeptide crosslinked tetrapeptide (A2pm->D-ala) tetrapeptide corsslinked tetrapeptide (A2pm->D-ala)) (middle of chain) in the periplasm. Murein crosslinking transpeptidase 1A:(A2pm->D-ala) (periplasm), encoded by WP_048878437.1 or WP_052948294.1.
- H2O + Three disacharide linked murein units (pentapeptide crosslinked tetrapeptide (A2pm->D-ala) tetrapeptide corsslinked tetrapeptide (A2pm->D-ala)) (middle of chain) => D-Alanine + Three disacharide linked murein units (tetrapeptide crosslinked tetrapeptide (A2pm->D-ala) & tetrapeptide corsslinked tetrapeptide (A2pm->D-ala)) (middle of chain) in the periplasm. Murein D,D-carboxypeptidase (murein5px4px4p) (periplasm) (EC 3.4.16.4), encoded by WP_048877855.1 or WP_082075688.1.